Glycolysis / Gluconeogenesis - Siansivirga zeaxanthinifaciens
KEGG pathway sze00010
Organism: Siansivirga zeaxanthinifaciens (Prokaryotes > Bacteria > Bacteroidota > Siansivirga)
Projected from a reference pathway through KEGG orthologs, so not all of it need apply to this organism.
Only part of this genome's gene assignments is listed here.
Class: Metabolism > Carbohydrate metabolism

Gluconeogenesis, oxaloacetate => fructose-6P (module M00003, complete in this genome)
1) Oxaloacetate => Phosphoenolpyruvate. ATP + Oxaloacetate <=> ADP + Phosphoenolpyruvate + CO2 (R00341, EC 4.1.1.49). Catalysed by phosphoenolpyruvate carboxykinase (ATP): AW14_02225, AW14_10055.
2) Phosphoenolpyruvate <=> 2-Phospho-D-glycerate. 2-Phospho-D-glycerate <=> Phosphoenolpyruvate + H2O (R00658, EC 4.2.1.11). Catalysed by enolase 1/2/3: eno (AW14_01070).
3) 2-Phospho-D-glycerate <=> 3-Phospho-D-glycerate (R01518, EC 5.4.2.12). Catalysed by 2,3-bisphosphoglycerate-independent phosphoglycerate mutase: AW14_08310.
4) 3-Phospho-D-glycerate <=> 3-Phospho-D-glyceroyl phosphate. ATP + 3-Phospho-D-glycerate <=> ADP + 3-Phospho-D-glyceroyl phosphate (R01512, EC 2.7.2.3). Catalysed by phosphoglycerate kinase: pgk (AW14_03755).
5) 3-Phospho-D-glyceroyl phosphate <=> D-Glyceraldehyde 3-phosphate. D-Glyceraldehyde 3-phosphate + Orthophosphate + NAD+ <=> 3-Phospho-D-glyceroyl phosphate + NADH + H+ (R01061, EC 1.2.1.12). Catalysed by glyceraldehyde 3-phosphate dehydrogenase (phosphorylating): AW14_08440, AW14_12875, AW14_13965.
6) D-Glyceraldehyde 3-phosphate <=> Glycerone phosphate (R01015, EC 5.3.1.1). Catalysed by triosephosphate isomerase (TIM): AW14_07740.
7) Glycerone phosphate + D-Glyceraldehyde 3-phosphate <=> D-Fructose 1,6-bisphosphate. D-Fructose 1,6-bisphosphate <=> Glycerone phosphate + D-Glyceraldehyde 3-phosphate (R01068, EC 4.1.2.13). Catalysed by fructose-bisphosphate aldolase, class II: AW14_08140.
8) D-Fructose 1,6-bisphosphate => D-Fructose 6-phosphate. D-Fructose 1,6-bisphosphate + H2O <=> D-Fructose 6-phosphate + Orthophosphate (R00762, EC 3.1.3.11). Catalysed by fructose-1,6-bisphosphatase I: AW14_04280.

Pyruvate oxidation, pyruvate => acetyl-CoA (module M00307, complete in this genome)
1) Pyruvate + Thiamin diphosphate => 2-(alpha-Hydroxyethyl)thiamine diphosphate. Pyruvate + Thiamin diphosphate <=> 2-(alpha-Hydroxyethyl)thiamine diphosphate + CO2 (R00014, EC 1.2.4.1). Catalysed by pyruvate dehydrogenase E1 component subunit alpha: AW14_01465; pyruvate dehydrogenase E1 component subunit beta: AW14_05890.
2) 2-(alpha-Hydroxyethyl)thiamine diphosphate + Enzyme N6-(lipoyl)lysine <=> [Dihydrolipoyllysine-residue acetyltransferase] S-acetyldihydrolipoyllysine + Thiamin diphosphate (R03270, EC 1.2.4.1). Catalysed by pyruvate dehydrogenase E1 component subunit alpha: AW14_01465; pyruvate dehydrogenase E1 component subunit beta: AW14_05890.
3) [Dihydrolipoyllysine-residue acetyltransferase] S-acetyldihydrolipoyllysine <=> Acetyl-CoA + Enzyme N6-(dihydrolipoyl)lysine. Acetyl-CoA + Enzyme N6-(dihydrolipoyl)lysine <=> CoA + [Dihydrolipoyllysine-residue acetyltransferase] S-acetyldihydrolipoyllysine (R02569, EC 2.3.1.12). Catalysed by pyruvate dehydrogenase E2 component (dihydrolipoyllysine-residue acetyltransferase): AW14_01460.
  Alternative to steps 1-3: Pyruvate => Acetyl-CoA. Pyruvate + CoA + NAD+ <=> Acetyl-CoA + CO2 + NADH + H+ (R00209, EC 1.2.1.104). Catalysed by pyruvate dehydrogenase E1 component subunit alpha: AW14_01465; pyruvate dehydrogenase E1 component subunit beta: AW14_05890; dihydrolipoyl dehydrogenase: AW14_10860, AW14_12775; pyruvate dehydrogenase E2 component (dihydrolipoyllysine-residue acetyltransferase): AW14_01460.
4) Enzyme N6-(dihydrolipoyl)lysine <=> Enzyme N6-(lipoyl)lysine. Enzyme N6-(dihydrolipoyl)lysine + NAD+ <=> Enzyme N6-(lipoyl)lysine + NADH + H+ (R07618, EC 1.8.1.4). Catalysed by dihydrolipoyl dehydrogenase: AW14_10860, AW14_12775.

Glycolysis (Embden-Meyerhof pathway), glucose => pyruvate (module M00001, partly present)
1) alpha-D-Glucose => alpha-D-Glucose 6-phosphate. Reaction R01786 or R02189 or R09085.
2) alpha-D-Glucose 6-phosphate <=> D-Fructose 6-phosphate (R13199, EC 5.3.1.9). Catalysed by glucose-6-phosphate isomerase: pgi (AW14_02690).
3) D-Fructose 6-phosphate => D-Fructose 1,6-bisphosphate. ATP + D-Fructose 6-phosphate <=> ADP + D-Fructose 1,6-bisphosphate (R00756, EC 2.7.1.11). Catalysed by 6-phosphofructokinase 1: AW14_12880.
4) D-Fructose 1,6-bisphosphate <=> Glycerone phosphate + D-Glyceraldehyde 3-phosphate. Reaction R01068 (AW14_08140), as in step 7 of module M00003.
5) Glycerone phosphate <=> D-Glyceraldehyde 3-phosphate. Reaction R01015 (AW14_07740), as in step 6 of module M00003.
6) D-Glyceraldehyde 3-phosphate <=> 3-Phospho-D-glyceroyl phosphate. Reaction R01061 (AW14_08440, AW14_12875, AW14_13965), as in step 5 of module M00003.
7) 3-Phospho-D-glyceroyl phosphate <=> 3-Phospho-D-glycerate. Reaction R01512 (pgk), as in step 4 of module M00003.
8) 3-Phospho-D-glycerate <=> 2-Phospho-D-glycerate. Reaction R01518 (AW14_08310), as in step 3 of module M00003.
9) 2-Phospho-D-glycerate <=> Phosphoenolpyruvate. Reaction R00658 (eno), as in step 2 of module M00003.
10) Phosphoenolpyruvate => Pyruvate. ATP + Pyruvate <=> ADP + Phosphoenolpyruvate (R00200, EC 2.7.1.40). Catalysed by pyruvate kinase: AW14_04715.

Further reactions
  alpha-D-Glucose <=> beta-D-Glucose (R01602, EC 5.1.3.3). Catalysed by aldose 1-epimerase: AW14_10450.
  alpha-D-Glucose 6-phosphate <=> beta-D-Glucose 6-phosphate (R02739, EC 5.3.1.9). Catalysed by glucose-6-phosphate isomerase: pgi.
  alpha-D-Glucose 6-phosphate <=> beta-D-Fructose 6-phosphate (R02740, EC 5.3.1.9). Catalysed by glucose-6-phosphate isomerase: pgi.
  D-Glyceraldehyde 3-phosphate => 3-Phospho-D-glycerate. D-Glyceraldehyde 3-phosphate + NADP+ + H2O <=> 3-Phospho-D-glycerate + NADPH + H+ (R01058, EC 1.2.1.9). Catalysed by glyceraldehyde-3-phosphate dehydrogenase (NADP+): AW14_05985.
  Pyruvate <=> Phosphoenolpyruvate. ATP + Pyruvate + H2O <=> AMP + Phosphoenolpyruvate + Orthophosphate (R00199, EC 2.7.9.2). Catalysed by pyruvate, water dikinase: AW14_06325.
  Acetate => Acetyl-CoA. ATP + Acetate + CoA <=> AMP + Diphosphate + Acetyl-CoA (R00235, EC 6.2.1.1). Catalysed by acetyl-CoA synthetase: AW14_10170.
  Ethanol <=> Acetaldehyde. Ethanol + NADP+ <=> Acetaldehyde + NADPH + H+ (R00746, EC 1.1.1.2). Catalysed by alcohol/geraniol dehydrogenase (NADP+): AW14_10190.
  D-Glucose 1-phosphate => alpha-D-Glucose. D-Glucose 1-phosphate + H2O <=> alpha-D-Glucose + Orthophosphate (R00947, EC 3.1.3.10). Catalysed by glucose-1-phosphatase: AW14_13905.
  D-Glucose 1-phosphate <=> alpha-D-Glucose 6-phosphate (R00959, EC 5.4.2.2). Catalysed by phosphoglucomutase: AW14_07365.

Modules complete in this genome
  Glycolysis, core module involving three-carbon compounds (M00002)
  Gluconeogenesis, oxaloacetate => fructose-6P (M00003)
  Pyruvate oxidation, pyruvate => acetyl-CoA (M00307)
